# 5-formyltetrahydrofolate cyclo-ligase (CG34424, UniProt Q8MLS1)

Organism: Drosophila melanogaster
EC: 6.3.3.2

## Reactions catalysed
Adenosine triphosphate + N5-Formyl-THF => Adenosine diphosphate + 5,10-Methenyltetrahydrofolic acid + Phosphate